Organism: Lotus japonicus
Source: MapMan bin assignment (PLAZA 5.0)

A-class protein (1):
Lj1g0003588

B-G-class protein (10):
Lj2g0000281, Lj6g0016491, Lj1g0023489, Lj5g0025768, Lj3g0012699, Lj3g0020222, Lj5g0024608, Lj3g0017587, Lj5g0007561, LjContig00357g0026504

H-class protein (1):
Lj3g0021836

MapMan bin: Vesicle trafficking > post-Golgi trafficking > vesicle tethering > RAB-GTPase membrane association > RAB-GDI displacement factor (GDF) activities
Identifier: 22.3.4.4.3
Parent bin: Vesicle trafficking > post-Golgi trafficking > vesicle tethering > RAB-GTPase membrane association
Child terms with annotated genes: Vesicle trafficking > post-Golgi trafficking > vesicle tethering > RAB-GTPase membrane association > RAB-GDI displacement factor (GDF) activities > A-class Rab-GDF protein (1); Vesicle trafficking > post-Golgi trafficking > vesicle tethering > RAB-GTPase membrane association > RAB-GDI displacement factor (GDF) activities > B-G-class Rab-GDF protein (10); Vesicle trafficking > post-Golgi trafficking > vesicle tethering > RAB-GTPase membrane association > RAB-GDI displacement factor (GDF) activities > H-class Rab-GDF protein (1)
